O-Antigen nucleotide sugar biosynthesis - Elusimicrobium posterum
KEGG pathway epm00541
Organism: Elusimicrobium posterum (Prokaryotes > Bacteria > Elusimicrobiota > Elusimicrobium)
The steps and any description are KEGG's general ones. This genome's genes are matched to them by orthology.
Only part of this genome's gene assignments is listed here.
Class: Metabolism > Glycan biosynthesis and metabolism

## Reactions
  D-glycero-beta-D-manno-Heptose 1-phosphate => ADP-D-glycero-beta-D-manno-heptose. ATP + D-glycero-beta-D-manno-Heptose 1-phosphate <=> Diphosphate + ADP-D-glycero-beta-D-manno-heptose (R05644, EC 2.7.7.70). Catalysed by D-glycero-beta-D-manno-heptose 1-phosphate adenylyltransferase: Dip510_001025.
  ADP-D-glycero-beta-D-manno-heptose <=> ADP-L-glycero-beta-D-manno-heptose (R05176, EC 5.1.3.20). Catalysed by ADP-L-glycero-D-manno-heptose 6-epimerase: Dip510_000437.
  3-Deoxy-D-manno-octulosonate 8-phosphate => 3-Deoxy-D-manno-octulosonate. 3-Deoxy-D-manno-octulosonate 8-phosphate + H2O <=> 3-Deoxy-D-manno-octulosonate + Orthophosphate (R03350, EC 3.1.3.45). Catalysed by 3-deoxy-D-manno-octulosonate 8-phosphate phosphatase (KDO 8-P phosphatase): Dip510_000337.

## Modules complete in this genome
  ADP-LDmanHep biosynthesis, sedoheptulose-7P => ADP-LDmanHep (M00064)
